Organism: Arboricoccus pini. Proteins placed by automatic annotation (unreviewed entries).

Sub-pathway: CO(2) and NH(3) from urea (urease route)
Step 1 of 1: urease (EC 3.5.1.5). Genes: ureB (SAMN07250955_10551, A0A212R292), ureA (SAMN07250955_10550, A0A212R2A5), ureC (SAMN07250955_10552, A0A212R2C7), SAMN07250955_12124 (A0A212S2R6), ureC (SAMN07250955_12123, A0A212S2R7), SAMN07250955_12140 (A0A212S2X5), ureC (SAMN07250955_12139, A0A212S3E5)
  urea + 2 H2O + H(+) = hydrogencarbonate + 2 NH4(+) [RHEA:20557]

Pathway: urea degradation (nitrogen metabolism) in Arboricoccus pini.
